# Coenzyme metabolism > iron-sulfur cluster assembly machinery > plastidial SUF system > transfer phase > assembly factor (IBA57)

Organism: Medicago truncatula
Source: MapMan bin assignment (PLAZA 5.0)

Genes assigned to this bin (1):
- Medtr8g088790

Identifier: 7.11.1.2.4
Parent bin: Coenzyme metabolism > iron-sulfur cluster assembly machinery > plastidial SUF system > transfer phase
